Organism: Brassica oleracea var. oleracea
Source: Boleracea_oleraceaCyc enzyme list, placed on PMN pathways by enzyme name (computationally predicted pathway/genome database)

Reaction steps:
1. phytol + CTP => H+ + phytyl monophosphate + CDP (EC 2.7.1.182)
   enzyme: phytol kinase, encoded by Bo3g002870, Bo9g178820
2. phytyl monophosphate + a nucleoside triphosphate => phytyl diphosphate + a nucleoside diphosphate (EC 2.7.4)
   no enzyme is linked to this step in the database

Genes (2): Bo3g002870, Bo9g178820

The pathway described above is: phytol salvage pathway

Identifier: PWY-5107
Synonyms: phytyl-PP biosynthesis (from phytol); phytyl-diphosphate biosynthesis (from phytol)
Pathway class: Diterpenoid Biosynthesis
Linked pathways: phytyl diphosphate -> vitamin E biosynthesis (tocopherols) -> phylloquinol biosynthesis; phytol -> chlorophyll a degradation I
Evidence in the reference record: experimental
References: PMID 16306049, 16361393

Summary (from the reference record of this pathway):
General Information: During senescence chlorophyll is degraded by chlorophyllase. This results in the release of large amounts of chlorophyllide and phytol. Although the degradation pathway of chlorophyllide (see chlorophyll a degradation I) has been the subject of a number of studies, the fate of phytol is not so clear. It has been shown that chlorophyll degradation is linked to vitamin E biosynthesis (tocopherols) during senescence, prompting the hypothesis that phytol released from chlorophyll might be channeled into tocopherol synthesis via a salvage pathway. This view was further supported by the phenotype of the Arabidopsis phytol kinase mutant vte5-1. Blocking the first step of phytol salvage, the mutant seed tocopherol levels were reduced to 20% of the wild type[PMID 16361393]. Feeding experiments of Arabidopsis seedlings with radioactive phytol have indeed shown that, besides chlorophyll, free phytol is incorporated into tocopherol and a variety of undefined lipid esters [PMID 16306049]. Moreover, although it is unlikely that large amounts of phytol released from chlorophyll degradation be incorporated into phylloquinone, this compound was nevertheless identified as a product of phytol recycling along with the other lipid esters [PMID 16306049]. Enzymatic steps: Although both enzyme activities required for this pathway (phytol kinase and phytyl-P kinase activities) have been detected in plants, only the enzymes catalyzing the phytol kinase reaction has been isolated: a mutant involved in tocopherol biosynthesis in Arabidopsis (vte5-1) has been shown to be affected in phytyl-P formation. The gene affected by the mutation was subsequently shown to encode a protein with phytol kinase activity when heterologously expressed in E. coli[PMID 16361393].
